# Lacticaseibacillus paracasei subsp. tolerans S-NB

Carbohydrate-active enzymes of this genome, by CAZy family (locus or protein name [GenBank protein]).
Taxonomy ID: 113557
Lineage: cellular organisms; Bacteria; Bacillati; Bacillota; Bacilli; Lactobacillales; Lactobacillaceae; Lacticaseibacillus; Lacticaseibacillus paracasei
Glycoside Hydrolases (GH) in 39 proteins; GlycosylTransferases (GT) in 39 proteins; Polysaccharide Lyases (PL) in 2 proteins; Carbohydrate Esterases (CE) in 3 proteins; Carbohydrate-Binding Modules (CBM) in 7 proteins

GH1
  JK384_11265 [QQX70301.1]
  JK384_13560 [QQX70725.1]
  JK384_09485 [QQX69976.1]
  JK384_14995 (LacG) [QQX72485.1]
  JK384_05875 [QQX72017.1]
GH3
  JK384_03830 [QQX71668.1]
  JK384_15125 [QQX72493.1]
GH4
  JK384_13765 [QQX70763.1]
GH13
  JK384_13625 [QQX70737.1]
  JK384_10495 [QQX70158.1]
  JK384_10875 [QQX70228.1]
  JK384_02310 [QQX72383.1]
  JK384_03475 (TreC) [QQX71600.1]
GH20
  JK384_01460 [QQX71249.1]
GH25
  JK384_10370 [QQX70135.1]
  JK384_03345 (fragment) [QQX71575.1]
  JK384_05715 [QQX71988.1]
GH25+CBM50
  JK384_06305 [QQX72097.1]
  JK384_02235 [QQX71384.1]
GH29
  JK384_14145 [QQX70833.1]
  JK384_13530 [QQX70719.1]
  JK384_09680 [QQX70012.1]
GH31
  JK384_02300 [QQX71396.1]
GH31+CBM32
  JK384_14240 [QQX70850.1]
GH32
  JK384_02160 [QQX71371.1]
  JK384_10885 [QQX70230.1]
GH35
  JK384_01485 [QQX71253.1]
GH36
  JK384_10765 [QQX70206.1]
  JK384_05440 [QQX71938.1]
GH38
  JK384_13575 [QQX70728.1]
GH65
  JK384_05165 [QQX71886.1]
GH73
  JK384_05930 [QQX72028.1]
  JK384_02835 [QQX71492.1]
GH88
  JK384_13680 [QQX70747.1]
GH125
  JK384_13570 [QQX70727.1]
GH136
  JK384_13640 [QQX72438.1]
GH170
  JK384_14470 [QQX70893.1]
GT2
  JK384_15010 (fragment) [QQX72491.1]
  JK384_01285 [QQX71218.1]
  JK384_03660 [QQX71635.1]
  JK384_10385 [QQX70138.1]
  JK384_10600 [QQX70177.1]
  JK384_10355 [QQX70132.1]
  JK384_03865 [QQX71675.1]
  JK384_05900 [QQX72022.1]
  JK384_10620 [QQX72427.1]
  JK384_05795 [QQX72003.1]
  JK384_10590 [QQX70175.1]
  JK384_13740 [QQX70758.1]
  JK384_10410 [QQX70142.1]
GT4
  JK384_06335 [QQX72103.1]
  JK384_04590 [QQX71785.1]
  JK384_04595 [QQX71786.1]
  JK384_14675 [QQX70933.1]
  JK384_08320 [QQX69750.1]
  JK384_04735 [QQX71807.1]
  JK384_04730 [QQX71806.1]
  JK384_08340 [QQX69754.1]
  JK384_10350 [QQX70131.1]
  JK384_08335 [QQX69753.1]
GT5
  JK384_10505 (GlgA) [QQX70160.1]
GT8
  JK384_05430 [QQX71936.1]
  JK384_05425 [QQX71935.1]
GT14
  JK384_10625 (fragment) [QQX70181.1]
GT28
  JK384_06995 (MurG) [QQX72231.1]
GT32
  JK384_10405 [QQX70141.1]
GT35
  JK384_10500 [QQX70159.1]
GT51
  JK384_09230 [QQX69926.1]
  JK384_08020 [QQX69694.1]
  JK384_04350 [QQX71765.1]
GT101
  JK384_10615 [QQX70180.1]
GT111
  JK384_10610 [QQX70179.1]
GT119
  JK384_07200 [QQX72272.1]
  JK384_06535 [QQX72141.1]
GT122
  JK384_10330 [QQX70127.1]
GT125
  JK384_10605 [QQX70178.1]
PL8
  JK384_13775 [QQX70765.1]
PL12
  JK384_13650 [QQX70741.1]
CE4
  JK384_10320 [QQX70125.1]
CE9
  JK384_01480 (NagA) [QQX71252.1]
  JK384_09630 (NagA) [QQX70003.1]
CBM34+GH13
  JK384_05160 [QQX71885.1]
CBM48+GH13
  JK384_10520 (GlgB) [QQX70163.1]
CBM50
  JK384_07485 [QQX72328.1]
  JK384_10090 [QQX70085.1]